Central Metabolism in Bartonella tamiae Th307
Subsystem of EMBL GEMs Bartonella tamiae Th307, a genome-scale metabolic model of Bartonella tamiae Th307. It holds 3 reactions and 3 genes.
The model file names no subsystems; reactions are grouped by the subsystem or pathway that their identifiers have in BiGG, VMH, KEGG or MetaCyc, so a group may be only a fragment of its pathway.

reaction | equation | compartment | EC | gene rule | PMID
Glycerol-3-phosphate dehydrogenase (FAD) | FAD + Glycerol 3-phosphate -> Dihydroxyacetone phosphate + FADH2 | cytosol | 1.1.99.5 | WP_008038355.1 | -
Inositol 2-dehydrogenase | Myo-Inositol + NAD+ -> H+ + NADH + 2-Inosose | cytosol | 1.1.1.18 | WP_008040424.1 | -
Pyruvate,phosphate dikinase. | ATP + Phosphate + Pyruvate -> AMP + H+ + Phosphoenolpyruvate + Diphosphate | cytosol | 2.7.9.1 | WP_008038952.1 | -